Organism: Algoriella xinjiangensis. Proteins placed by automatic annotation (unreviewed entries).

Sub-pathway: protein N(6)-(lipoyl)lysine from octanoyl-[acyl-carrier-protein]
Step 1 of 2: lipoyl(octanoyl) transferase (EC 2.3.1.181). Genes: lipB (SAMN05421738_106165, A0A1I4W6G0)
  octanoyl-[ACP] + L-lysyl-[protein] = N(6)-octanoyl-L-lysyl-[protein] + holo-[ACP] + H(+) [RHEA:17665]
Step 2 of 2: lipoyl synthase (EC 2.8.1.8). Genes: lipA (SAMN05421738_102134, A0A1I4TB59)
  [[Fe-S] cluster scaffold protein carrying a second [4Fe-4S](2+) cluster] + N(6)-octanoyl-L-lysyl-[protein] + 2 oxidized [2Fe-2S]-[ferredoxin] + 2 S-adenosyl-L-methionine + 4 H(+) = [[Fe-S] cluster scaffold protein] + N(6)-[(R)-dihydrolipoyl]-L-lysyl-[protein] + 4 Fe(3+) + 2 hydrogen sulfide + 2 5'-deoxyadenosine + 2 L-methionine + 2 reduced [2Fe-2S]-[ferredoxin] [RHEA:16585]

Pathway: protein lipoylation via endogenous pathway (protein modification) in Algoriella xinjiangensis.
